CDP-diacylglycerol biosynthesis in Nitrincola iocasae

Class: Phospholipid metabolism. Proteins placed by automatic annotation (unreviewed entries).

Sub-pathway: CDP-diacylglycerol from sn-glycerol 3-phosphate
Step 1 of 3: glycerol-3-phosphate 1-O-acyltransferase (EC 2.3.1.15). Genes: F5I99_03255 (A0A5J6LAQ0)
  sn-glycerol 3-phosphate + an acyl-CoA = a 1-acyl-sn-glycero-3-phosphate + CoA [RHEA:15325]
Step 3 of 3: phosphatidate cytidylyltransferase (EC 2.7.7.41). Genes: F5I99_15085 (A0A5J6LGI9)
  a 1,2-diacyl-sn-glycero-3-phosphate + CTP + H(+) = a CDP-1,2-diacyl-sn-glycerol + diphosphate [RHEA:16229]
